# Cell cycle organisation > DNA replication > preinitiation

Organism: Lonicera japonica
Source: MapMan bin assignment (PLAZA 5.0)

Cell cycle organisation > DNA replication > preinitiation > origin recognition complex (9):
Lj2C166G5, Lj2C632T3, Lj3A1038G72, Lj3A884T57, Lj3A884T58, Lj3C736T6, Lj6A572T62, Lj6A578T43, Lj7A511T78

Cell cycle organisation > DNA replication > preinitiation > MCM replicative DNA helicase complex (8):
Lj1P1166T28, Lj7A452G24, Lj1A1185G63, Lj8C56T7, Lj1A17T32, Lj1C1152G4, Lj9C379T13, Lj3A1078T19

Cell cycle organisation > DNA replication > preinitiation > helicase auxiliary factor (CDT1) (1):
Lj2C1154T3

Cell cycle organisation > DNA replication > preinitiation > helicase loading factor (CDC6) (3):
- Lj2A1080T42
- Lj4A394T19
- Lj4C400T2

Cell cycle organisation > DNA replication > preinitiation > DNA topoisomerase (TOP1) (1):
- Lju470A12T60

Cell cycle organisation > DNA replication > preinitiation > DNA topoisomerase (TOP2) (2):
- Lj9C634T13
- Lj2C383G13

Cell cycle organisation > DNA replication > preinitiation > chromatin stabilizing factor (TSK) (1):
Lj2A602G37

Identifier: 13.2.1
Parent bin: Cell cycle organisation > DNA replication
Child terms with annotated genes: Cell cycle organisation > DNA replication > preinitiation > origin recognition complex (9); Cell cycle organisation > DNA replication > preinitiation > MCM replicative DNA helicase complex (8); Cell cycle organisation > DNA replication > preinitiation > helicase auxiliary factor (CDT1) (1); Cell cycle organisation > DNA replication > preinitiation > helicase loading factor (CDC6) (3); Cell cycle organisation > DNA replication > preinitiation > DNA topoisomerase (TOP1) (1); Cell cycle organisation > DNA replication > preinitiation > DNA topoisomerase (TOP2) (2); Cell cycle organisation > DNA replication > preinitiation > chromatin stabilizing factor (TSK) (1)
